Organism: Aegilops tauschii
Source: MapMan bin assignment (PLAZA 5.0)

Genes assigned to this bin (3):
- AET4Gv20242400
- AET4Gv20514300
- AET5Gv20736500

MapMan bin: Multi-process regulation > circadian clock system > time-of-day-dependent expressed repressor (PRR)
Identifier: 27.1.4
Parent bin: Multi-process regulation > circadian clock system
